D-glucarate degradation in Paraburkholderia dioscoreae

Class: Carbohydrate acid metabolism. Proteins placed by automatic annotation (unreviewed entries).

Sub-pathway: 2,5-dioxopentanoate from D-glucarate
Step 1 of 2: glucarate dehydratase (EC 4.2.1.40). Genes: gudD (PDMSB3_2869, A0A5Q4ZN75)
  D-glucarate = 5-dehydro-4-deoxy-D-glucarate + H2O [RHEA:14573]
Step 2 of 2: 5-dehydro-4-deoxyglucarate dehydratase (EC 4.2.1.41). Genes: PDMSB3_1259 (A0A5Q4ZTF1)
  5-dehydro-4-deoxy-D-glucarate + H(+) = 2,5-dioxopentanoate + CO2 + H2O [RHEA:24608]
